Oxidative phosphorylation - Flammeovirga sp. MY04
KEGG pathway flm00190
Organism: Flammeovirga sp. MY04 (Prokaryotes > Bacteria > Bacteroidota > Flammeovirga)
Genes are placed on KEGG's reference pathway by orthology. The organism may not use every step.
Class: Metabolism > Energy metabolism

## Reactions
  Succinate + Quinone => Fumarate + Hydroquinone. Quinone + Succinate <=> Hydroquinone + Fumarate (R02164, EC 1.3.5.1). Catalysed by succinate dehydrogenase flavoprotein subunit: MY04_0266; succinate dehydrogenase iron-sulfur subunit: MY04_0267; succinate dehydrogenase cytochrome b subunit: MY04_0265.
  Ubiquinone + NADH + H+ => Ubiquinol + NAD+. Ubiquinone + NADH + H+ + 4 H+ <=> Ubiquinol + NAD+ + 4 H+ (R11945, EC 7.1.1.2). Catalysed by NADH-quinone oxidoreductase subunit A: MY04_3642; NADH-quinone oxidoreductase subunit B: nuoB (MY04_3369); NADH-quinone oxidoreductase subunit C: MY04_3368; NADH-quinone oxidoreductase subunit D: MY04_0828; NADH-quinone oxidoreductase subunit H: MY04_0545; NADH-quinone oxidoreductase subunit I: MY04_1150; NADH-quinone oxidoreductase subunit J: MY04_1149; NADH-quinone oxidoreductase subunit K: nuoK (MY04_1409); NADH-quinone oxidoreductase subunit L: MY04_1408; NADH-quinone oxidoreductase subunit M: MY04_1407; NADH-quinone oxidoreductase subunit N: MY04_1406.

## Other genes on the map
  cyoE (MY04_1282): protoheme IX farnesyltransferase [K02257; EC 2.5.1.141]
  MY04_1279: cytochrome C oxidase subunit IV family protein [K02277; EC 7.1.1.9]
  MY04_1280: cytochrome oxidase subunit III [K02276; EC 7.1.1.9]
  MY04_1281: cytochrome oxidase subunit III [K02276; EC 7.1.1.9]
  MY04_1658: cytochrome c oxidase subunit I [K02274; EC 7.1.1.9]
  MY04_1659: cytochrome c oxidase subunit II [K02275; EC 7.1.1.9]
  MY04_1283: heme A synthase [K02259; EC 1.17.99.9]
  ccoN (MY04_3781): cytochrome-c oxidase, cbb3-type subunit I [K15862; EC 7.1.1.9]
  MY04_3782: cbb3-type cytochrome c oxidase subunit 3 [K00407]
  MY04_3784: c-type cytochrome [K00406]
  MY04_4634: cytochrome ubiquinol oxidase subunit I [K00425; EC 7.1.1.7]
  cydB (MY04_4633): cytochrome d ubiquinol oxidase subunit II [K00426; EC 7.1.1.7]
  MY04_2625: F0F1 ATP synthase subunit alpha [K02111; EC 7.1.2.2, 7.2.2.1]
  atpD (MY04_2850): F0F1 ATP synthase subunit beta [K02112; EC 7.1.2.2, 7.2.2.1]
  atpG (MY04_2624): ATP synthase F1 subunit gamma [K02115]
  atpH (MY04_2626): ATP synthase F1 subunit delta [K02113]
  MY04_2851: F0F1 ATP synthase subunit epsilon [K02114]
  atpB (MY04_2629): F0F1 ATP synthase subunit A [K02108]
  atpF (MY04_2627): F0F1 ATP synthase subunit B [K02109]
  atpE (MY04_2628): ATP synthase F0 subunit C [K02110]
  MY04_4656: manganese-dependent inorganic pyrophosphatase [K15986; EC 3.6.1.1]
  ppk1 (MY04_1940): polyphosphate kinase 1 [K00937; EC 2.7.4.1]
  ppk2 (MY04_2323): polyphosphate kinase 2 [K22468; EC 2.7.4.34]

## Modules complete in this genome
  Cytochrome c oxidase, cbb3-type (M00156)
  Cytochrome c oxidase, prokaryotes (M00155)
  F-type ATPase, prokaryotes and chloroplasts (M00157)
